Organism: Durio zibethinus
Source: MapMan bin assignment (PLAZA 5.0)

Genes assigned to this bin (5):
Duzib168G1443, Duzib205G0152, Duzib084G0695, Duzib068G0648, Duzib205G1830

MapMan bin: Cell cycle organisation > mitosis and meiosis > meiotic recombination > DNA strand exchange > RPA presynaptic filament assembly factor complex > component RPA1
Identifier: 13.3.5.4.4.1
Parent bin: Cell cycle organisation > mitosis and meiosis > meiotic recombination > DNA strand exchange > RPA presynaptic filament assembly factor complex
